Pathway: Glyoxylate and dicarboxylate metabolism - Nitrogeniibacter mangrovi
KEGG pathway azq00630
Organism: Nitrogeniibacter mangrovi (Prokaryotes > Bacteria > Betaproteobacteria > Nitrogeniibacter)
The steps and any description are KEGG's general ones. This genome's genes are matched to them by orthology.
Class: Metabolism > Carbohydrate metabolism

Glyoxylate cycle (module M00012, complete in this genome):
1) Acetyl-CoA + Oxaloacetate <=> Citrate. Citrate + CoA <=> Acetyl-CoA + H2O + Oxaloacetate (R00351, EC 2.3.3.1). Catalysed by citrate synthase: G3580_01870, gltA (G3580_08810).
2) Citrate <=> cis-Aconitate. Citrate <=> cis-Aconitate + H2O (R01325, EC 4.2.1.3). Catalysed by aconitate hydratase: acnA (G3580_11520).
3) cis-Aconitate <=> Isocitrate. Isocitrate <=> cis-Aconitate + H2O (R01900, EC 4.2.1.3). Catalysed by aconitate hydratase: acnA.
4) Isocitrate => Glyoxylate. Isocitrate <=> Succinate + Glyoxylate (R00479, EC 4.1.3.1). Catalysed by isocitrate/methylisocitrate lyase: aceA (G3580_14035).
5) Acetyl-CoA + Glyoxylate <=> (S)-Malate. (S)-Malate + CoA <=> Acetyl-CoA + H2O + Glyoxylate (R00472, EC 2.3.3.9). Catalysed by malate synthase: G3580_17210.
6) (S)-Malate <=> Oxaloacetate. (S)-Malate + NAD+ <=> Oxaloacetate + NADH + H+ (R00342, EC 1.1.1.37). Catalysed by malate dehydrogenase: G3580_08775.

Propanoyl-CoA metabolism, propanoyl-CoA => succinyl-CoA (module M00741, partly present):
1) Propanoyl-CoA => (S)-Methylmalonyl-CoA. ATP + Propanoyl-CoA + HCO3- <=> ADP + Orthophosphate + (S)-Methylmalonyl-CoA (R01859, EC 6.4.1.3). Catalysed by propionyl-CoA carboxylase alpha subunit: accC (G3580_17000); propionyl-CoA carboxylase beta subunit: G3580_17005.
2) (S)-Methylmalonyl-CoA => (R)-Methylmalonyl-CoA. Reaction R02765. No gene is listed for this step.
3) (R)-Methylmalonyl-CoA <=> Succinyl-CoA (R00833, EC 5.4.99.2). Catalysed by methylmalonyl-CoA mutase: scpA (G3580_17015).

Further reactions:
  Acetyl-CoA => Acetoacetyl-CoA. 2 Acetyl-CoA <=> CoA + Acetoacetyl-CoA (R00238, EC 2.3.1.9). Catalysed by acetyl-CoA C-acetyltransferase: G3580_01355, G3580_02270, G3580_03205, G3580_11615.
  Acetoacetyl-CoA => (R)-3-Hydroxybutanoyl-CoA. (R)-3-Hydroxybutanoyl-CoA + NADP+ <=> Acetoacetyl-CoA + NADPH + H+ (R01977, EC 1.1.1.36). Catalysed by acetoacetyl-CoA reductase: G3580_10730, phbB (G3580_10735).
  (R)-3-Hydroxybutanoyl-CoA => Crotonoyl-CoA. (R)-3-Hydroxybutanoyl-CoA <=> Crotonoyl-CoA + H2O (R03027, EC 4.2.1.55). Catalysed by 3-hydroxybutyryl-CoA dehydratase: G3580_17155.
  D-Ribulose 1,5-bisphosphate => 2-Phosphoglycolate + 3-Phospho-D-glycerate. D-Ribulose 1,5-bisphosphate + Oxygen <=> 3-Phospho-D-glycerate + 2-Phosphoglycolate (R03140, EC 4.1.1.39). Catalysed by ribulose-bisphosphate carboxylase large chain: G3580_06245; ribulose-bisphosphate carboxylase small chain: G3580_06240.
  2-Phosphoglycolate => Glycolate. 2-Phosphoglycolate + H2O <=> Glycolate + Orthophosphate (R01334, EC 3.1.3.18). Catalysed by phosphoglycolate phosphatase: G3580_04995, G3580_08900.
  Glycolate + Oxygen <=> Glyoxylate + Hydrogen peroxide (R00475, EC 1.1.3.15). Catalysed by glycolate dehydrogenase FAD-linked subunit: G3580_14465; glycolate dehydrogenase FAD-binding subunit: glcE (G3580_14460); glycolate dehydrogenase iron-sulfur subunit: glcF (G3580_14455).
  Glycine => L-Serine. 5,10-Methylenetetrahydrofolate + Glycine + H2O <=> Tetrahydrofolate + L-Serine (R00945, EC 2.1.2.1). Catalysed by glycine hydroxymethyltransferase: G3580_13105.
  Hydroxypyruvate => D-Glycerate. D-Glycerate + NAD+ <=> Hydroxypyruvate + NADH + H+ (R01388, EC 1.1.1.29). Catalysed by glycerate dehydrogenase: G3580_15935.
  Glycine => Ammonia. Glycine + Tetrahydrofolate + NAD+ <=> 5,10-Methylenetetrahydrofolate + Ammonia + CO2 + NADH + H+ (R01221, EC 1.4.1.27). Catalysed by glycine cleavage system P protein (glycine dehydrogenase): gcvP (G3580_07970); dihydrolipoyl dehydrogenase: lpdA (G3580_04405), lpdA (G3580_08825), lpdA (G3580_13780); glycine cleavage system T protein (aminomethyltransferase): gcvT (G3580_07980); glycine cleavage system H protein: gcvH (G3580_07975).
  Formate <=> CO2. Formate + NAD+ <=> H+ + CO2 + NADH (R00519, EC 1.17.1.9). Catalysed by formate dehydrogenase major subunit: G3580_00960, fdhF (G3580_09985); formate dehydrogenase iron-sulfur subunit: G3580_00965, G3580_09990; formate dehydrogenase subunit delta: G3580_09975; formate dehydrogenase subunit gamma: G3580_00975, G3580_09995.
  Glycolaldehyde <=> Glycolate. Glycolaldehyde + NAD+ + H2O <=> Glycolate + NADH + H+ (R01333, EC 1.2.1.21). Catalysed by lactaldehyde dehydrogenase / glycolaldehyde dehydrogenase: aldA (G3580_17495).
  Glycolate => Glyoxylate. Glycolate + Acceptor <=> Glyoxylate + Reduced acceptor (R00476, EC 1.1.99.14). Catalysed by glycolate dehydrogenase FAD-linked subunit: G3580_14465; glycolate dehydrogenase FAD-binding subunit: glcE; glycolate dehydrogenase iron-sulfur subunit: glcF.
  Glycolate <=> Glyoxylate. Glycolate + NAD+ <=> Glyoxylate + NADH + H+ (R00717, EC 1.1.1.29). Catalysed by glycerate dehydrogenase: G3580_15935.
  L-Glutamate => L-Glutamine. ATP + L-Glutamate + Ammonia <=> ADP + Orthophosphate + L-Glutamine (R00253, EC 6.3.1.2). Catalysed by glutamine synthetase: glnT (G3580_05310).
  Hydroxypyruvate <=> 2-Hydroxy-3-oxopropanoate (R01394, EC 5.3.1.22). Catalysed by hydroxypyruvate isomerase: hyi (G3580_03760).
  D-Glycerate <=> 2-Hydroxy-3-oxopropanoate. D-Glycerate + NAD+ <=> 2-Hydroxy-3-oxopropanoate + NADH + H+ (R01745, EC 1.1.1.60). Catalysed by 2-hydroxy-3-oxopropionate reductase: G3580_16040.
  D-Glycerate <=> 2-Hydroxy-3-oxopropanoate. D-Glycerate + NADP+ <=> 2-Hydroxy-3-oxopropanoate + NADPH + H+ (R01747, EC 1.1.1.60). Catalysed by 2-hydroxy-3-oxopropionate reductase: G3580_16040.
  D-Glycerate => 2-Phospho-D-glycerate. D-Glycerate + ATP <=> 2-Phospho-D-glycerate + ADP (R08572, EC 2.7.1.165). Catalysed by glycerate 2-kinase: G3580_11500.
  Acetate => Acetyl-CoA. ATP + Acetate + CoA <=> AMP + Diphosphate + Acetyl-CoA (R00235, EC 6.2.1.1). Catalysed by acetyl-CoA synthetase: G3580_00130, G3580_12825, G3580_13600, acs (G3580_15480).
  N-Formylderivatives => Formate. 10-Formyltetrahydrofolate + H2O <=> Formate + Tetrahydrofolate (R00944, EC 3.5.1.10). Catalysed by formyltetrahydrofolate deformylase: purU (G3580_18390), purU (G3580_05335).

Modules complete in this genome:
  Glyoxylate cycle (M00012)
  Glycine cleavage system (M00621)
